One subsystem of Gut microbiome atlas model msp_0794, a genome-scale metabolic model of Slackia isoflavoniconvertens (metagenomic species pangenome msp_0794): 23 reactions.
The model file names no subsystems; reactions are grouped by the subsystem or pathway that their identifiers have in BiGG, VMH, KEGG or MetaCyc, so a group may be only a fragment of its pathway.

1. L-Arginine iminohydrolase, EC 3.5.3.6
   H2O + L-Arginine -> NH3 + Citrulline  (cytosol)

2. N2-Acetyl-L-ornithine amidohydrolase, EC 3.5.1.14, 3.5.1.16
   H2O + N-Acetylornithine -> Acetate + Ornithine  (cytosol)

3. L-Ornithine carboxy-lyase, EC 4.1.1.17
   Ornithine + H+ -> CO2 + Putrescine  (cytosol)

4. Acetyl-CoA:alkane-alpha,omega-diamine N-acetyltransferase, EC 2.3.1.57
   Acetyl-CoA + Putrescine -> CoA + H+ + N-Acetylputrescine  (cytosol)

5. putrescine:pyruvate aminotransferase, EC 2.6.1.-
   Pyruvate + Putrescine <-> L-Alanine + 4-Aminobutanal  (cytosol)

6. 4-Aminobutyraldehyde:NAD+ oxidoreductase, EC 1.2.1.3
   H2O + NADP + 4-Aminobutanal -> NADPH + 2 H+ + GABA  (cytosol)

7. 4-(Glutamylamino)butanoate amidohydrolase, EC 3.5.1.94
   H2O + gamma-Glutamyl-GABA <-> L-Glutamate + GABA  (cytosol)

8. ATP:L-glutamate 5-phosphotransferase, EC 2.7.2.11
   ATP + L-Glutamate + H+ <-> ADP + L-Glutamyl 5-phosphate  (cytosol)

9. L-Glutamate-5-semialdehyde:NADP+ 5-oxidoreductase (phosphorylationg), EC 1.2.1.41
   NADP + Phosphate + L-Glutamate5-semialdehyde <-> NADPH + L-Glutamyl 5-phosphate  (cytosol)

10. Acetyl-CoA:L-glutamate N-acetyltransferase, EC 2.3.1.1
   Acetyl-CoA + L-Glutamate -> CoA + H+ + N-Acetyl-L-glutamate  (cytosol)

11. ATP:N-acetyl-L-glutamate 5-phosphotransferase, EC 2.7.2.8
   ATP + H+ + N-Acetyl-L-glutamate <-> ADP + n-acetylglutamyl-phosphate  (cytosol)

12. N-Acetyl-L-glutamate-5-semialdehyde:NADP+ 5-oxidoreductase, EC 1.2.1.38
   NADP + Phosphate + 2-Acetamido-5-oxopentanoate <-> NADPH + n-acetylglutamyl-phosphate  (cytosol)

13. N2-Acetyl-L-ornithine:2-oxoglutarate aminotransferase, EC 2.6.1.11
   2-Oxoglutarate + N-Acetylornithine <-> L-Glutamate + 2-Acetamido-5-oxopentanoate  (cytosol)

14. 4-aminobutanal:NAD+ 1-oxidoreductase, EC 1.2.1.19, 1.2.1.3
   H2O + NAD + 4-Aminobutanal -> NADH + 2 H+ + GABA  (cytosol)

15. Carbamoyl-phosphate:L-ornithine carbamoyltransferase, EC 2.1.3.3
   Ornithine + Carbamoylphosphate -> Phosphate + 2 H+ + Citrulline  (cytosol)

16. Agmatine amidinohydrolase, EC 3.5.3.11
   H2O + Agmatine -> Urea + Putrescine  (cytosol)

17. L-Proline:NAD+ 5-oxidoreductase, EC 1.5.1.2
   NAD + L-Proline <-> NADH + H+ + 1-Pyrroline-5-carboxylate  (cytosol)

18. L-Proline:NADP+ 5-oxidoreductase, EC 1.5.1.2
   NADP + L-Proline <-> NADPH + H+ + 1-Pyrroline-5-carboxylate  (cytosol)

19. Agmatine iminohydrolase, EC 3.5.3.12
   H2O + Agmatine -> NH3 + N-Carbamoylputrescine  (cytosol)

20. N-Methylimidazolidine-2,4-dione amidohydrolase (ATP-hydrolysing), EC 3.5.2.14
   2 H2O + ATP + N-Methylhydantoin -> ADP + Phosphate + 2 H+ + N-Carbamoylsarcosine  (cytosol)

21. trans-4-Hydroxy-L-proline:NAD+ 5-oxidoreductase, EC 1.5.1.2, 1.5.1.12
   NAD + trans-4-Hydroxy-L-proline <-> NADH + H+ + 3-Hydroxy-L-1-pyrroline-5-carboxylate  (cytosol)

22. trans-4-Hydroxy-L-proline:NADP+ 5-oxidoreductase, EC 1.5.1.2, 1.5.1.12
   NADP + trans-4-Hydroxy-L-proline <-> NADPH + H+ + 3-Hydroxy-L-1-pyrroline-5-carboxylate  (cytosol)

23. N4-Acetylaminobutanal:NAD+ oxidoreductase, EC 1.2.1.3
   H2O + NAD + N4-Acetylaminobutanal -> NADH + 2 H+ + 4-Acetamidobutanoate  (cytosol)

Subsystem: Arginine and proline metabolism